Gluconeogenesis in Mycobacteroides chelonae

Class: Carbohydrate biosynthesis. Proteins placed by automatic annotation (unreviewed entries).

Member: phosphoenolpyruvate carboxykinase (GTP) (EC 4.1.1.32). Genes: pckG (BKG84_13660, A0A1S1L1C8)
  oxaloacetate + GTP = phosphoenolpyruvate + GDP + CO2 [RHEA:10388]
Member: fructose-bisphosphatase (EC 3.1.3.11). Genes: BKG84_05570 (A0A1S1M5C9)
  beta-D-fructose 1,6-bisphosphate + H2O = beta-D-fructose 6-phosphate + phosphate [RHEA:11064]
Member: glucose-6-phosphate isomerase (EC 5.3.1.9). Genes: pgi (BKG84_06590, A0A1S1M4F3)
  alpha-D-glucose 6-phosphate = beta-D-fructose 6-phosphate [RHEA:11816]
Member: triose-phosphate isomerase (EC 5.3.1.1). Genes: tpiA (BKG84_21975, A0A1S1M271)
  D-glyceraldehyde 3-phosphate = dihydroxyacetone phosphate [RHEA:18585]
Member: pyruvate carboxylase (EC 6.4.1.1). Genes: BKG84_19855 (A0A1S1MCN0)
  hydrogencarbonate + pyruvate + ATP = oxaloacetate + ADP + phosphate + H(+) [RHEA:20844]
